MapMan bin: Protein degradation > peptidase families > metallopeptidase activities > M16 families > Nardilysin-like peptidase
Species: Ostreococcus lucimarinus
Database: MapMan bin assignment (Mercator4 X4, Ensembl Plants 39)
Identifier: 19.5.5.4.2
Parent bin: Protein degradation > peptidase families > metallopeptidase activities > M16 families

Genes assigned to this bin (1):
- OSTLU_45399 (hypothetical protein)
